Organism: Vaccinium macrocarpon
Source: MapMan bin assignment (PLAZA 5.0)

Genes assigned to this bin (1):
- vmacro17767

MapMan bin: Cell wall organisation > cutin and suberin > export > suberin/cutin lipid exporter (DSO)
Identifier: 21.9.4.1
Parent bin: Cell wall organisation > cutin and suberin > export
